CCNL2: predicted functional interactions
Reactome functional interaction network. Organism: Homo sapiens.

- CCNL2 has a predicted functional interaction (classifier score) with BRD3 (0.91), CCNL1 (0.98), CDK11A (0.93), FIGLA (0.91), IRF2BP1 (0.91), IRF2BP2 (0.91), MED19 (0.89), ZBTB43 (0.91), ZBTB7B (0.91), ZNF276 (0.89), ZNF74 (0.89).